Transport, extracellular in Anaerococcus senegalensis JC48
Subsystem of AGORA2 Anaerococcus senegalensis JC48, a genome-scale metabolic model of Anaerococcus senegalensis JC48, version 2.01. It holds 124 reactions and 81 genes.

- 3-methyl-2-oxopentanoate [extracellular space] + H+ [extracellular space] <=> 3-methyl-2-oxopentanoate [cytosol] + H+ [cytosol]. 3-Methyl-2-oxopentanoate transport via proton symport reversible, no gene assigned.
- Acetaldehyde [extracellular space] <=> Acetaldehyde [cytosol]. Acetaldehyde Reversible Transport, no gene assigned. MetaNetX MNXR95212.
- N-acetyl-D-glucosamine [extracellular space] + Phosphoenolpyruvate [cytosol] => N-acetyl-D-glucosamine 6-phosphate(2-) [cytosol] + Pyruvate [cytosol]. N-Acetyl-D-glucosamine transport via PEP:Pyr PTS (EC 2.7.1.69), encoded by ASHG_RS02300 and unknown gene and ASHG_RS05715 and ASHG_RS05715. MetaNetX MNXR81468.
- Acetate [extracellular space] <=> Acetate [cytosol]. acetate transporter, no gene assigned.
- Adenosine [extracellular space] + H+ [extracellular space] <=> Adenosine [cytosol] + H+ [cytosol]. Adenosine Transport Cnt3, no gene assigned. MetaNetX MNXR491.
- L-alanyl-L-aspartate [extracellular space] + ATP [cytosol] + H2O [cytosol] => ADP [cytosol] + L-alanyl-L-aspartate [cytosol] + H+ [cytosol] + phosphate [cytosol]. L-alanyl-L-aspartate transport via ABC system, encoded by ASHG_RS06470 or ASHG_RS06460 or ASHG_RS06465 or ASHG_RS06450. MetaNetX MNXR66728.
- L-alanyl-L-glutamine [extracellular space] + ATP [cytosol] + H2O [cytosol] => ADP [cytosol] + L-alanyl-L-glutamine [cytosol] + H+ [cytosol] + phosphate [cytosol]. L-alanyl-L-glutamine transport via ABC system, encoded by ASHG_RS06470 or ASHG_RS06460 or ASHG_RS06465 or ASHG_RS06450. MetaNetX MNXR66733.
- L-alanyl-L-glutamate [extracellular space] + ATP [cytosol] + H2O [cytosol] => ADP [cytosol] + L-alanyl-L-glutamate [cytosol] + H+ [cytosol] + phosphate [cytosol]. L-alanyl-L-glutamate transport via ABC system, encoded by ASHG_RS06470 or ASHG_RS06460 or ASHG_RS06465 or ASHG_RS06450. MetaNetX MNXR27782.
- L-alanylglycine [extracellular space] + ATP [cytosol] + H2O [cytosol] => ADP [cytosol] + L-alanylglycine [cytosol] + H+ [cytosol] + phosphate [cytosol]. L-alanylglycine transport via ABC system, encoded by ASHG_RS06470 or ASHG_RS06460 or ASHG_RS06465 or ASHG_RS06450. MetaNetX MNXR66734.
- L-alanyl-L-histidine [extracellular space] + ATP [cytosol] + H2O [cytosol] => ADP [cytosol] + L-alanyl-L-histidine [cytosol] + H+ [cytosol] + phosphate [cytosol]. L-alanyl-L-histidine transport via ABC system, encoded by ASHG_RS06470 or ASHG_RS06460 or ASHG_RS06465 or ASHG_RS06450. MetaNetX MNXR66735.
- L-alanyl-L-leucine [extracellular space] + ATP [cytosol] + H2O [cytosol] => ADP [cytosol] + L-alanyl-L-leucine [cytosol] + H+ [cytosol] + phosphate [cytosol]. L-alanyl-L-leucine transport via ABC system, encoded by ASHG_RS06470 or ASHG_RS06460 or ASHG_RS06465 or ASHG_RS06450. MetaNetX MNXR66736.
- L-alanyl-L-threonine [extracellular space] + ATP [cytosol] + H2O [cytosol] => ADP [cytosol] + L-alanyl-L-threonine [cytosol] + H+ [cytosol] + phosphate [cytosol]. L-alanyl-L-threonine transport via ABC system, encoded by ASHG_RS06470 or ASHG_RS06460 or ASHG_RS06465 or ASHG_RS06450. MetaNetX MNXR79909.
- L-alanine [extracellular space] + Sodium [extracellular space] <=> L-alanine [cytosol] + Sodium [cytosol]. Alanine-Sodium symporter, encoded by ASHG_RS02730. MetaNetX MNXR637.
- Arbutin [extracellular space] + Phosphoenolpyruvate [cytosol] => Arbutin 6-phosphate [cytosol] + Pyruvate [cytosol]. arbutin transport via PEP:Pyr PTS, encoded by unknown genes and ASHG_RS02300 and unknown gene. MetaNetX MNXR27756.
- L-arabinose [extracellular space] + ATP [cytosol] + H2O [cytosol] => ADP [cytosol] + L-arabinose [cytosol] + H+ [cytosol] + phosphate [cytosol]. L-arabinose transport via ABC system (EC 3.6.3.17), encoded by (ASHG_RS08590 and ASHG_RS08595 and unknown gene) or ASHG_RS08575. MetaNetX MNXR774.
- L-arginine [extracellular space] + H+ [extracellular space] => L-arginine [cytosol] + H+ [cytosol]. L arginine transport in via proton symport, no gene assigned. MetaNetX MNXR786.
- L-arginine [extracellular space] + Ornithine [cytosol] <=> L-arginine [cytosol] + Ornithine [extracellular space]. Y+Lat2 Utilized Transport, encoded by ASHG_RS00140 or ASHG_RS02505. MetaNetX MNXR30738.
- Arsenobetaine [extracellular space] + ATP [cytosol] + H2O [cytosol] => ADP [cytosol] + Arsenobetaine [cytosol] + H+ [cytosol] + phosphate [cytosol]. arsenobetaine transport in via ABC system, encoded by ASHG_RS02660 and unknown gene and ASHG_RS02665. MetaNetX MNXR79898.
- ATP [cytosol] + butanesulfonate [extracellular space] + H2O [cytosol] => ADP [cytosol] + butanesulfonate [cytosol] + H+ [cytosol] + phosphate [cytosol]. butanesulfonate transport via ABC system, encoded by ASHG_RS06260 and ASHG_RS06270 and ASHG_RS00320. MetaNetX MNXR55116.
- Butyrate [extracellular space] + H+ [extracellular space] <=> Butyrate [cytosol] + H+ [cytosol]. Butyrate Transport via Proton Symport, Reversible, no gene assigned. MetaNetX MNXR96353.
- calcium(2+) [extracellular space] + H+ [cytosol] => calcium(2+) [cytosol] + H+ [extracellular space]. Calcium transport via proton antiport, irreversible, no gene assigned. MetaNetX MNXR1036.
- ATP [cytosol] + Cadmium [cytosol] + H2O [cytosol] => ADP [cytosol] + Cadmium [extracellular space] + H+ [cytosol] + phosphate [cytosol]. cadmium transport out via ABC system (EC 3.6.3.3, 3.6.3.46), encoded by ASHG_RS02695 or ASHG_RS08055 or ASHG_RS01200 or ASHG_RS06040 or ASHG_RS05305. MetaNetX MNXR19981.
- ATP [cytosol] + L-cysteinylglycine [extracellular space] + H2O [cytosol] => ADP [cytosol] + L-cysteinylglycine [cytosol] + H+ [cytosol] + phosphate [cytosol]. L-cysteinylglycine transport via ABC system, encoded by ASHG_RS06470 or ASHG_RS06460 or ASHG_RS06465 or ASHG_RS06450. MetaNetX MNXR1130.
- CO2 [extracellular space] <=> CO2 [cytosol]. CO2 Transporter via Diffusion, no gene assigned. MetaNetX MNXR96810.
- Co2+ [cytosol] <=> Co2+ [extracellular space]. cobalt transport in/out via permease (no H+), encoded by ASHG_RS07865. MetaNetX MNXR82021.
- ATP [cytosol] + crotonobetaine [extracellular space] + H2O [cytosol] => ADP [cytosol] + crotonobetaine [cytosol] + H+ [cytosol] + phosphate [cytosol]. Crotono-betaine ABC transport, encoded by ASHG_RS02665 and unknown gene and ASHG_RS02660. MetaNetX MNXR1315.
- meso-2,6-Diaminoheptanedioate [extracellular space] + ATP [cytosol] + H2O [cytosol] => meso-2,6-Diaminoheptanedioate [cytosol] + ADP [cytosol] + H+ [cytosol] + phosphate [cytosol]. M-diaminopimelic acid ABC transport, no gene assigned. MetaNetX MNXR1433.
- 2-Dehydro-3-deoxy-D-gluconate [extracellular space] + H+ [extracellular space] <=> 2-Dehydro-3-deoxy-D-gluconate [cytosol] + H+ [cytosol]. 2-dehydro-3-deoxy-D-gluconate transport via proton symport, reversible, encoded by ASHG_RS05975 or ASHG_RS06160. MetaNetX MNXR1483.
- ATP [cytosol] + 2-deoxy-D-ribose [extracellular space] + H2O [cytosol] => ADP [cytosol] + 2-deoxy-D-ribose [cytosol] + H+ [cytosol] + phosphate [cytosol]. Deoxyribose transport via ABC system, encoded by ASHG_RS08390 and ASHG_RS08380 and ASHG_RS08395 and ASHG_RS08385. MetaNetX MNXR53371.
- H+ [extracellular space] + D-lactate [extracellular space] <=> H+ [cytosol] + D-lactate [cytosol]. D-Lactate Transport via Proton Symport, no gene assigned. MetaNetX MNXR97838.
- ATP [cytosol] + ethanesulfonate [extracellular space] + H2O [cytosol] => ADP [cytosol] + ethanesulfonate [cytosol] + H+ [cytosol] + phosphate [cytosol]. ethanesulfonate transport via ABC system, encoded by ASHG_RS06260 and ASHG_RS00320 and ASHG_RS06270. MetaNetX MNXR68817.
- Ethanol [extracellular space] + H+ [extracellular space] <=> Ethanol [cytosol] + H+ [cytosol]. ethanol reversible transport via proton symport, no gene assigned.
- ATP [cytosol] + Fe2+ [extracellular space] + H2O [cytosol] => ADP [cytosol] + Fe2+ [cytosol] + H+ [cytosol] + phosphate [cytosol]. iron (II) transport via ABC system, encoded by ASHG_RS08065. MetaNetX MNXR2211.
- ATP [cytosol] + Fe3+ [extracellular space] + H2O [cytosol] => ADP [cytosol] + Fe3+ [cytosol] + H+ [cytosol] + phosphate [cytosol]. iron (III) transport via ABC system (EC 3.6.3.30), no gene assigned. MetaNetX MNXR2227.
- Folate [extracellular space] + H+ [extracellular space] <=> Folate [cytosol] + H+ [cytosol]. Folate Transport via Proton Symport, no gene assigned. MetaNetX MNXR99612.
- D-Fructose [extracellular space] + Phosphoenolpyruvate [cytosol] => D-Fructose 1-phosphate [cytosol] + Pyruvate [cytosol]. D-fructose transport via PEP:Pyr PTS, encoded by ASHG_RS01225 and ASHG_RS01225 and ASHG_RS02300 and ASHG_RS01225 and unknown gene. MetaNetX MNXR82881.
- Fumarate [extracellular space] + H+ [extracellular space] <=> Fumarate [cytosol] + H+ [cytosol]. fumarate reversible transport via symport, encoded by ASHG_RS08230. MetaNetX MNXR2345.
- galactitol [extracellular space] + Phosphoenolpyruvate [cytosol] => Galactitol 1-phosphate [cytosol] + Pyruvate [cytosol]. Galactitol transport via PEP:Pyr PTS, encoded by ASHG_RS00450 and (ASHG_RS05030 or ASHG_RS00460) and (ASHG_RS05025 or ASHG_RS00455) and unknown gene and ASHG_RS02300. MetaNetX MNXR2532.
- D-Glucosamine [extracellular space] + Phosphoenolpyruvate [cytosol] => D-Glucosamine 6-phosphate [cytosol] + Pyruvate [cytosol]. D-glucosamine transport via PEP:Pyr PTS, encoded by ASHG_RS02300 and unknown gene. MetaNetX MNXR2545.
- ATP [cytosol] + gamma-butyrobetaine [extracellular space] + H2O [cytosol] => ADP [cytosol] + gamma-butyrobetaine [cytosol] + H+ [cytosol] + phosphate [cytosol]. gbbtn[c] ABC transport, encoded by ASHG_RS02660 and unknown gene and ASHG_RS02665. MetaNetX MNXR93926.
- ATP [cytosol] + D-glucose [extracellular space] + H2O [cytosol] => ADP [cytosol] + D-glucose [cytosol] + H+ [cytosol] + phosphate [cytosol]. D-glucose transport via ABC system (EC 3.6.3.17), encoded by (ASHG_RS08595 and unknown gene and ASHG_RS08590) or ASHG_RS08575. MetaNetX MNXR93922.
- D-glucose [extracellular space] + Phosphoenolpyruvate [cytosol] => D-Glucose 6-phosphate [cytosol] + Pyruvate [cytosol]. D-glucose transport via PEP:Pyr PTS, encoded by unknown genes and ASHG_RS02300 and unknown genes. MetaNetX MNXR93928.
- L-glutamate [extracellular space] + H+ [extracellular space] <=> L-glutamate [cytosol] + H+ [cytosol]. L-glutamate transport via proton symport, reversible, encoded by ASHG_RS00430 or ASHG_RS04345 or ASHG_RS07545 or ASHG_RS06665. MetaNetX MNXR31615.
- ATP [cytosol] + Glycyl-L-asparagine [extracellular space] + H2O [cytosol] => ADP [cytosol] + Glycyl-L-asparagine [cytosol] + H+ [cytosol] + phosphate [cytosol]. Glycyl-L-asparagine transport via ABC system, encoded by ASHG_RS06470 or ASHG_RS06460 or ASHG_RS06465 or ASHG_RS06450. MetaNetX MNXR66738.
- ATP [cytosol] + Glycyl-L-aspartate [extracellular space] + H2O [cytosol] => ADP [cytosol] + Glycyl-L-aspartate [cytosol] + H+ [cytosol] + phosphate [cytosol]. Glycyl-L-aspartate transport via ABC system, encoded by ASHG_RS06470 or ASHG_RS06460 or ASHG_RS06465 or ASHG_RS06450. MetaNetX MNXR66732.
- ATP [cytosol] + glycine betaine [extracellular space] + H2O [cytosol] => ADP [cytosol] + glycine betaine [cytosol] + H+ [cytosol] + phosphate [cytosol]. Glycine betaine transport via ABC system, encoded by (ASHG_RS02660 and unknown gene and ASHG_RS02665) or ASHG_RS02825 or ASHG_RS02820 or ASHG_RS02665. MetaNetX MNXR2744.
- ATP [cytosol] + Gly-Cys [extracellular space] + H2O [cytosol] => ADP [cytosol] + Gly-Cys [cytosol] + H+ [cytosol] + phosphate [cytosol]. Gly-Cys ABC transporter, encoded by ASHG_RS06470 or ASHG_RS06460 or ASHG_RS06465 or ASHG_RS06450. MetaNetX MNXR29608.
- Glycerol [cytosol] <=> Glycerol [extracellular space]. Glycerol Transport via Channel, encoded by ASHG_RS07380. MetaNetX MNXR100343.
- ATP [cytosol] + Glycyl-L-glutamine [extracellular space] + H2O [cytosol] => ADP [cytosol] + Glycyl-L-glutamine [cytosol] + H+ [cytosol] + phosphate [cytosol]. Glycyl-L-glutamine transport via ABC system, encoded by ASHG_RS06470 or ASHG_RS06460 or ASHG_RS06465 or ASHG_RS06450. MetaNetX MNXR66739.
- ATP [cytosol] + Glycyl-L-glutamate [extracellular space] + H2O [cytosol] => ADP [cytosol] + Glycyl-L-glutamate [cytosol] + H+ [cytosol] + phosphate [cytosol]. Glycyl-L-glutamate transport via ABC system, encoded by ASHG_RS06470 or ASHG_RS06460 or ASHG_RS06465 or ASHG_RS06450. MetaNetX MNXR66729.
- Glycylleucine [extracellular space] + H+ [extracellular space] => Glycylleucine [cytosol] + H+ [cytosol]. Transport of Glycylleucine by the Apical Pept1 Amino Acid Transporters, encoded by ASHG_RS06470 or ASHG_RS06460 or ASHG_RS06465 or ASHG_RS06450. MetaNetX MNXR100350.
- ATP [cytosol] + Glycyl-L-methionine [extracellular space] + H2O [cytosol] => ADP [cytosol] + Glycyl-L-methionine [cytosol] + H+ [cytosol] + phosphate [cytosol]. Glycyl-L-methionine transport via ABC system, encoded by ASHG_RS06470 or ASHG_RS06460 or ASHG_RS06465 or ASHG_RS06450. MetaNetX MNXR66730.
- ATP [cytosol] + Glycylphenylalanine [extracellular space] + H2O [cytosol] => ADP [cytosol] + Glycylphenylalanine [cytosol] + H+ [cytosol] + phosphate [cytosol]. Glycyl-L-phenylalanine transport via ABC system, encoded by ASHG_RS06470 or ASHG_RS06460 or ASHG_RS06465 or ASHG_RS06450. MetaNetX MNXR29610.
- ATP [cytosol] + Glycylproline [extracellular space] + H2O [cytosol] => ADP [cytosol] + Glycylproline [cytosol] + H+ [cytosol] + phosphate [cytosol]. Glycyl-L-proline transport via ABC system, encoded by ASHG_RS06470 or ASHG_RS06460 or ASHG_RS06465 or ASHG_RS06450. MetaNetX MNXR27780.
- ATP [cytosol] + Glycyl-L-tyrosine [extracellular space] + H2O [cytosol] => ADP [cytosol] + Glycyl-L-tyrosine [cytosol] + H+ [cytosol] + phosphate [cytosol]. Glycyl-L-tyrosine transport via ABC system, encoded by ASHG_RS06470 or ASHG_RS06460 or ASHG_RS06465 or ASHG_RS06450. MetaNetX MNXR29611.
- H2O [extracellular space] <=> H2O [cytosol]. H2O Transport via Diffusion, no gene assigned. MetaNetX MNXR98641.
- ATP [cytosol] + H2O [cytosol] + Protoheme [extracellular space] => ADP [cytosol] + H+ [cytosol] + Protoheme [cytosol] + phosphate [cytosol]. Heme transport via ABC system (EC 3.6.3.41), no gene assigned. MetaNetX MNXR76153.
- ATP [cytosol] + H2O [cytosol] + hexanesulfonate [extracellular space] => ADP [cytosol] + H+ [cytosol] + hexanesulfonate [cytosol] + phosphate [cytosol]. hexanesulfonate transport via ABC system, encoded by ASHG_RS06260 and ASHG_RS00320 and ASHG_RS06270. MetaNetX MNXR79916.
- ATP [cytosol] + H2O [cytosol] + Hg2+ [cytosol] => ADP [cytosol] + H+ [cytosol] + Hg2+ [extracellular space] + phosphate [cytosol]. Mercury (Hg+2) ABC transporter, encoded by ASHG_RS02695 or ASHG_RS06040 or ASHG_RS05305 or ASHG_RS01200 or ASHG_RS08055. MetaNetX MNXR2956.
- H+ [extracellular space] + L-histidine [extracellular space] <=> H+ [cytosol] + L-histidine [cytosol]. L-histidine reversible transport via proton symport, no gene assigned. MetaNetX MNXR2972.
- Hypoxanthine [extracellular space] <=> Hypoxanthine [cytosol]. Hypoxanthine Transport, encoded by ASHG_RS07150. MetaNetX MNXR100749.
- H+ [extracellular space] + L-isoleucine [extracellular space] <=> H+ [cytosol] + L-isoleucine [cytosol]. L-isoleucine reversible transport via proton symport, encoded by ASHG_RS01410 or ASHG_RS02640. MetaNetX MNXR3095.
- H+ [extracellular space] + Indole [extracellular space] <=> H+ [cytosol] + Indole [cytosol]. Indole transport via proton symport, reversible, no gene assigned. MetaNetX MNXR3104.
- ATP [cytosol] + H2O [cytosol] + Isethionic acid [extracellular space] => ADP [cytosol] + H+ [cytosol] + Isethionic acid [cytosol] + phosphate [cytosol]. isethionate transport via ABC system, encoded by ASHG_RS00320 and ASHG_RS06270 and ASHG_RS06260. MetaNetX MNXR3136.
- ATP [cytosol] + H2O [cytosol] + Lactose [extracellular space] => ADP [cytosol] + H+ [cytosol] + Lactose [cytosol] + phosphate [cytosol]. lactose transport via ABC system (import), no gene assigned. MetaNetX MNXR3207.
- L-cysteate(1-) [extracellular space] + ATP [cytosol] + H2O [cytosol] => L-cysteate(1-) [cytosol] + ADP [cytosol] + H+ [cytosol] + phosphate [cytosol]. L-cysteate transport via ABC system, encoded by ASHG_RS06270 and ASHG_RS00320 and ASHG_RS06260. MetaNetX MNXR27800.
- H+ [extracellular space] + L-leucine [extracellular space] <=> H+ [cytosol] + L-leucine [cytosol]. L-leucine reversible transport via proton symport, encoded by ASHG_RS01410 or ASHG_RS02640. MetaNetX MNXR3223.
- ATP [cytosol] + H2O [cytosol] + L-lysine [extracellular space] => ADP [cytosol] + H+ [cytosol] + L-lysine [cytosol] + phosphate [cytosol]. L-lysine transport via ABC system (EC 3.6.3.21), no gene assigned. MetaNetX MNXR3354.
- ATP [cytosol] + H2O [cytosol] + Maltose [extracellular space] => ADP [cytosol] + H+ [cytosol] + Maltose [cytosol] + phosphate [cytosol]. maltose transport via ABC system (EC 3.6.3.19), encoded by (ASHG_RS08595 and unknown gene and ASHG_RS08590) or ASHG_RS08575. MetaNetX MNXR3403.
- Maltose [extracellular space] + Phosphoenolpyruvate [cytosol] => Maltose 6-phosphate [cytosol] + Pyruvate [cytosol]. maltose transport via PEP:Pyr PTS, encoded by unknown genes and ASHG_RS02300 and unknown gene. MetaNetX MNXR3404.
- ATP [cytosol] + H2O [cytosol] + D-Mannose [extracellular space] => ADP [cytosol] + H+ [cytosol] + D-Mannose [cytosol] + phosphate [cytosol]. mannose transport via ABC transporter, no gene assigned.
- D-Mannose [extracellular space] + Phosphoenolpyruvate [cytosol] => D-Mannose 6-phosphate [cytosol] + Pyruvate [cytosol]. D-mannose transport via PEP:Pyr PTS, encoded by ASHG_RS07830 or (ASHG_RS02300 and ASHG_RS07840 and ASHG_RS07840 and unknown gene and ASHG_RS07835). MetaNetX MNXR3429.
- ATP [cytosol] + H2O [cytosol] + L-methionyl-L-alanine [extracellular space] => ADP [cytosol] + H+ [cytosol] + L-methionyl-L-alanine [cytosol] + phosphate [cytosol]. L-methionyl-L-alanine transport via ABC system, encoded by ASHG_RS06470 or ASHG_RS06460 or ASHG_RS06465 or ASHG_RS06450. MetaNetX MNXR79907.
- ATP [cytosol] + H2O [cytosol] + D-Methionine [extracellular space] => ADP [cytosol] + H+ [cytosol] + D-Methionine [cytosol] + phosphate [cytosol]. D-methionine transport via ABC system, encoded by ASHG_RS07510 and unknown gene and (ASHG_RS07505 or ASHG_RS07500). MetaNetX MNXR3489.
- ATP [cytosol] + H2O [cytosol] + L-Methionine Sulfoxide [extracellular space] => ADP [cytosol] + H+ [cytosol] + L-Methionine Sulfoxide [cytosol] + phosphate [cytosol]. L-methionine S-oxide transport via ABC system, encoded by (ASHG_RS07505 or ASHG_RS07500) and unknown gene and ASHG_RS07510. MetaNetX MNXR3496.
- ATP [cytosol] + H2O [cytosol] + L-methionine-R-sulfoxide [extracellular space] => ADP [cytosol] + H+ [cytosol] + L-methionine-R-sulfoxide [cytosol] + phosphate [cytosol]. L-methionine R-oxide transport via ABC system, encoded by ASHG_RS07510 and unknown gene and (ASHG_RS07505 or ASHG_RS07500). MetaNetX MNXR27805.
- ATP [cytosol] + H2O [cytosol] + L-methionine [extracellular space] => ADP [cytosol] + H+ [cytosol] + L-methionine [cytosol] + phosphate [cytosol]. L-methionine transport via ABC system, encoded by (ASHG_RS07500 or ASHG_RS07505) and unknown gene and ASHG_RS07510. MetaNetX MNXR3503.
- Menaquinone 7 [extracellular space] => Menaquinone 7 [cytosol]. Menaquinone secretion (menaquinone 7), no gene assigned. MetaNetX MNXR80882.
- D-Mannitol [extracellular space] + Phosphoenolpyruvate [cytosol] => D-Mannitol 1-phosphate [cytosol] + Pyruvate [cytosol]. mannitol transport via PEP:Pyr PTS, encoded by unknown gene and ASHG_RS02300 and unknown genes. MetaNetX MNXR38088.
- H+ [extracellular space] + Mn2+ [extracellular space] => H+ [cytosol] + Mn2+ [cytosol]. manganese transport in via proton symport, no gene assigned. MetaNetX MNXR69476.
- ATP [cytosol] + H2O [cytosol] + 3-(n-Morpholino)Propanesulfonic Acid [extracellular space] => ADP [cytosol] + H+ [cytosol] + 3-(n-Morpholino)Propanesulfonic Acid [cytosol] + phosphate [cytosol]. MOPS transport via ABC system, encoded by ASHG_RS06260 and ASHG_RS00320 and ASHG_RS06270. MetaNetX MNXR79918.
- ATP [cytosol] + H2O [cytosol] + methanesulfonate [extracellular space] => ADP [cytosol] + H+ [cytosol] + methanesulfonate [cytosol] + phosphate [cytosol]. methanesulfonate transport via ABC system (periplasm), encoded by ASHG_RS06260 and ASHG_RS00320 and ASHG_RS06270. MetaNetX MNXR3635.
- H+ [cytosol] + Nicotinate [cytosol] <=> H+ [extracellular space] + Nicotinate [extracellular space]. Nicotinic acid transport by proton symport reversible, no gene assigned.
- H+ [extracellular space] + Sodium [cytosol] <=> H+ [cytosol] + Sodium [extracellular space]. Sodium Proton Antiporter (H:Na Is 1:1), encoded by ASHG_RS02725 or ((ASHG_RS02765 or ASHG_RS06640) and ASHG_RS02725). MetaNetX MNXR101803.
- Ammonium [extracellular space] <=> Ammonium [cytosol]. Transport of Ammonium ion (EC 3.2.1.18), no gene assigned. MetaNetX MNXR82602.
- ATP [cytosol] + H2O [cytosol] + Nitrate [extracellular space] => ADP [cytosol] + H+ [cytosol] + Nitrate [cytosol] + phosphate [cytosol]. nitrate transport via ABC system, encoded by ASHG_RS00310. MetaNetX MNXR19979.
- O2 [extracellular space] => O2 [cytosol]. O2 transport in via diffusion, no gene assigned.
- H+ [extracellular space] + octadecanoate (n-C18:0) [extracellular space] => H+ [cytosol] + octadecanoate (n-C18:0) [cytosol]. Octadecanoate transport via proton symport, no gene assigned. MetaNetX MNXR3943.
- ATP [cytosol] + H2O [cytosol] + Lead [cytosol] => ADP [cytosol] + H+ [cytosol] + Lead [extracellular space] + phosphate [cytosol]. Lead (Pb+2) ABC transporter, encoded by ASHG_RS01200 or ASHG_RS06040 or ASHG_RS05305 or ASHG_RS08055 or ASHG_RS02695. MetaNetX MNXR94339.
- H+ [extracellular space] + L-phenylalanine [extracellular space] <=> H+ [cytosol] + L-phenylalanine [cytosol]. L-phenylalanine reversible transport via proton symport, no gene assigned. MetaNetX MNXR29122.
- ATP [cytosol] + H2O [cytosol] + phosphate [extracellular space] => ADP [cytosol] + H+ [cytosol] + 2 phosphate [cytosol]. phosphate transport via ABC system (EC 3.6.3.27), encoded by ASHG_RS04460 and unknown genes and (ASHG_RS04480 or ASHG_RS04475). MetaNetX MNXR4293.
- ATP [cytosol] + H2O [cytosol] + (R)-Pantothenate [extracellular space] => ADP [cytosol] + H+ [cytosol] + phosphate [cytosol] + (R)-Pantothenate [cytosol]. Pantothenate transport via ECF transporter, no gene assigned.
- ATP [cytosol] + H2O [cytosol] + L-proline [extracellular space] => ADP [cytosol] + H+ [cytosol] + phosphate [cytosol] + L-proline [cytosol]. L-proline transport via ABC system, encoded by ASHG_RS02825 or ASHG_RS02820. MetaNetX MNXR4453.
- ATP [cytosol] + H2O [cytosol] + Putrescine [extracellular space] => ADP [cytosol] + H+ [cytosol] + phosphate [cytosol] + Putrescine [cytosol]. Putrescine-ABC transport (EC 3.6.3.31), encoded by ASHG_RS05585 and unknown genes and ASHG_RS05575 and ASHG_RS05590 and ASHG_RS05580 and unknown gene. MetaNetX MNXR29076.
- H+ [extracellular space] + Riboflavin [extracellular space] <=> H+ [cytosol] + Riboflavin [cytosol]. riboflavin transport in via proton symport reversible, encoded by ASHG_RS05915. MetaNetX MNXR4624.
- Phosphoenolpyruvate [cytosol] + Salicin [extracellular space] => Pyruvate [cytosol] + Salicin 6-phosphate [cytosol]. salicin transport via PEP:Pyr PTS, encoded by ASHG_RS02300 and unknown genes. MetaNetX MNXR55898.
- Phosphoenolpyruvate [cytosol] + D-glucitol [extracellular space] => Pyruvate [cytosol] + D-Sorbitol 6-phosphate [cytosol]. D sorbitol transport via PEPPyr PTS, encoded by ASHG_RS02300 and unknown gene and ASHG_RS07420 and ASHG_RS07425 and ASHG_RS07430. MetaNetX MNXR4785.
- H+ [extracellular space] + L-serine [extracellular space] <=> H+ [cytosol] + L-serine [cytosol]. L-serine reversible transport via proton symport, no gene assigned. MetaNetX MNXR104352.
- ATP [cytosol] + H2O [cytosol] + Siroheme [extracellular space] => ADP [cytosol] + H+ [cytosol] + phosphate [cytosol] + Siroheme [cytosol]. Siroheme transport via ABC system, no gene assigned.
- H+ [extracellular space] + sulfate [extracellular space] <=> H+ [cytosol] + sulfate [cytosol]. sulfate transport in via proton symport, no gene assigned. MetaNetX MNXR4870.
- ATP [cytosol] + H2O [cytosol] + Spermidine [extracellular space] => ADP [cytosol] + H+ [cytosol] + phosphate [cytosol] + Spermidine [cytosol]. spermidine transport via ABC system (EC 3.6.3.31), encoded by unknown gene and ASHG_RS05590 and ASHG_RS05580 and ASHG_RS05575 and unknown genes and ASHG_RS05585. MetaNetX MNXR29075.
- H+ [extracellular space] + Succinate [extracellular space] <=> H+ [cytosol] + Succinate [cytosol]. succinate transport via proton symport, no gene assigned. MetaNetX MNXR4949.
- Phosphoenolpyruvate [cytosol] + Sucrose [extracellular space] => Pyruvate [cytosol] + Sucrose 6-phosphate [cytosol]. sucrose transport via PEP:Pyr PTS (EC 2.7.1.69), encoded by ASHG_RS02300 and unknown genes. MetaNetX MNXR4963.
- ATP [cytosol] + H2O [cytosol] + sulfoacetate [extracellular space] => ADP [cytosol] + H+ [cytosol] + phosphate [cytosol] + sulfoacetate [cytosol]. sulfoacetate transport via ABC system, encoded by ASHG_RS06260 and ASHG_RS00320 and ASHG_RS06270. MetaNetX MNXR4964.
- ATP [cytosol] + H2O [cytosol] + Taurine [extracellular space] => ADP [cytosol] + H+ [cytosol] + phosphate [cytosol] + Taurine [cytosol]. taurine transport via ABC system (EC 3.6.3.36), encoded by (ASHG_RS06260 and ASHG_RS06270 and ASHG_RS00320) or ASHG_RS00310. MetaNetX MNXR4988.
- H+ [cytosol] + Thiamin [extracellular space] <=> H+ [extracellular space] + Thiamin [cytosol]. Thiamine Transport in via Proton Antiport, no gene assigned. MetaNetX MNXR104829.
- H+ [extracellular space] + L-threonine [extracellular space] <=> H+ [cytosol] + L-threonine [cytosol]. L-threonine reversible transport via proton symport, no gene assigned. MetaNetX MNXR5067.
- Phosphoenolpyruvate [cytosol] + Trehalose [extracellular space] => Pyruvate [cytosol] + alpha,alpha-Trehalose 6-phosphate [cytosol]. trehalose transport via PEP:Pyr PTS (EC 2.7.1.69), encoded by unknown genes and ASHG_RS02300 and unknown gene. MetaNetX MNXR5126.
- H+ [extracellular space] + L-tryptophan [extracellular space] <=> H+ [cytosol] + L-tryptophan [cytosol]. L-tryptophan reversible transport via proton symport, encoded by ASHG_RS07120. MetaNetX MNXR5145.
- H+ [extracellular space] + L-tyrosine [extracellular space] <=> H+ [cytosol] + L-tyrosine [cytosol]. L-tyrosine reversible transport via proton symport, no gene assigned. MetaNetX MNXR5180.
- H+ [extracellular space] + uracil [extracellular space] => H+ [cytosol] + uracil [cytosol]. uracil transport in via proton symport, encoded by ASHG_RS01305.
- H+ [extracellular space] + L-valine [extracellular space] <=> H+ [cytosol] + L-valine [cytosol]. L-valine reversible transport via proton symport, encoded by ASHG_RS01410 or ASHG_RS02640. MetaNetX MNXR5323.
- H+ [extracellular space] + Xanthine [extracellular space] <=> H+ [cytosol] + Xanthine [cytosol]. xanthine transport in via proton symport, encoded by ASHG_RS05570. MetaNetX MNXR5350.
- ATP [cytosol] + H2O [cytosol] + Zinc [extracellular space] => ADP [cytosol] + H+ [cytosol] + phosphate [cytosol] + Zinc [cytosol]. zinc transport via ABC system (EC 3.6.3.5), encoded by (ASHG_RS04325 or ASHG_RS08485) and (ASHG_RS04330 or ASHG_RS08480) and (ASHG_RS08475 or ASHG_RS04335). MetaNetX MNXR5385.
- L-glutamate [extracellular space] + Sodium [extracellular space] => L-glutamate [cytosol] + Sodium [cytosol]. Major Facilitator (Mfs) Tcdb:2.A.18.6.3, encoded by ASHG_RS00430 or ASHG_RS04345 or ASHG_RS07545 or ASHG_RS06665.
- Chloride [extracellular space] <=> Chloride [cytosol]. Major Facilitator(MFS) TCDB:2.A.1.14.6, no gene assigned. MetaNetX MNXR1218.
- ATP [cytosol] + Cu2+ [extracellular space] + H2O [cytosol] => ADP [cytosol] + Cu2+ [cytosol] + H+ [cytosol] + phosphate [cytosol]. Copper transport via ABC system (EC 3.6.3.4), encoded by ASHG_RS08055 or ASHG_RS05305 or ASHG_RS06040 or ASHG_RS01200 or ASHG_RS02695. MetaNetX MNXR19990.
- ATP [cytosol] + Cu2+ [cytosol] + H2O [cytosol] => ADP [cytosol] + Cu2+ [extracellular space] + H+ [cytosol] + phosphate [cytosol]. Copper export via ATPase (EC 3.6.3, 3.6.3.4), encoded by ASHG_RS01200 or ASHG_RS05305 or ASHG_RS06040 or ASHG_RS08055 or ASHG_RS02695. MetaNetX MNXR19990.
- potassium [extracellular space] <=> potassium [cytosol]. potassium transport via uniport reversible (facilitated diffusion), no gene assigned. MetaNetX MNXR3189.
- H+ [extracellular space] + potassium [cytosol] => H+ [cytosol] + potassium [extracellular space]. potassium proton antiporter irreversible, encoded by ASHG_RS08525 or ASHG_RS07685 or (ASHG_RS08520 or ASHG_RS07690).
- ATP [cytosol] + H2O [cytosol] + magnesium [extracellular space] => ADP [cytosol] + H+ [cytosol] + magnesium [cytosol] + phosphate [cytosol]. magnesium transport via ABC system (EC 3.6.3.2), no gene assigned. MetaNetX MNXR3513.
- magnesium [cytosol] <=> magnesium [extracellular space]. magnesium transport in/out via permease (no H+), encoded by ASHG_RS07865. MetaNetX MNXR3516.
- ATP [cytosol] + H2O [cytosol] + D-ribose [cytosol] => ADP [cytosol] + H+ [cytosol] + phosphate [cytosol] + D-ribose [extracellular space]. D-ribose transport out via ABC system, encoded by ASHG_RS08390 and ASHG_RS08385 and ASHG_RS08380 and ASHG_RS08395. MetaNetX MNXR69860.
- ATP [cytosol] + H2O [cytosol] + D-ribose [extracellular space] => ADP [cytosol] + H+ [cytosol] + phosphate [cytosol] + D-ribose [cytosol]. D-ribose transport via ABC system (EC 3.6.3.17), encoded by ASHG_RS08390 and ASHG_RS08395 and ASHG_RS08380 and ASHG_RS08385. MetaNetX MNXR69860.

Genes: ASHG_RS02300, ASHG_RS05715, ASHG_RS06470, ASHG_RS06460, ASHG_RS06465, ASHG_RS06450, ASHG_RS02730, ASHG_RS08590, ASHG_RS08595, ASHG_RS08575, ASHG_RS02660, ASHG_RS02665, ASHG_RS06260, ASHG_RS06270, ASHG_RS00320, ASHG_RS02695, ASHG_RS08055, ASHG_RS01200, ASHG_RS06040, ASHG_RS05305, ASHG_RS07865, ASHG_RS05975, ASHG_RS06160, ASHG_RS08390, ASHG_RS08380, ASHG_RS08395, ASHG_RS08385, ASHG_RS08065, ASHG_RS01225, ASHG_RS08230, ASHG_RS00450, ASHG_RS05030, ASHG_RS00460, ASHG_RS05025, ASHG_RS00455, ASHG_RS00430, ASHG_RS04345, ASHG_RS07545, ASHG_RS06665, ASHG_RS02825, ASHG_RS02820, ASHG_RS07380, ASHG_RS07150, ASHG_RS01410, ASHG_RS02640, ASHG_RS08525, ASHG_RS07685, ASHG_RS08520, ASHG_RS07690, ASHG_RS07830, ASHG_RS07840, ASHG_RS07835, ASHG_RS07510, ASHG_RS07505, ASHG_RS07500, ASHG_RS02725, ASHG_RS02765, ASHG_RS06640, ASHG_RS00310, ASHG_RS04460, ASHG_RS04480, ASHG_RS04475, ASHG_RS05585, ASHG_RS05575, ASHG_RS05590, ASHG_RS05580, ASHG_RS05915, ASHG_RS07420, ASHG_RS07425, ASHG_RS07430, ASHG_RS07120, ASHG_RS01305, ASHG_RS05570, ASHG_RS04325, ASHG_RS08485, ASHG_RS04330, ASHG_RS08480, ASHG_RS08475, ASHG_RS04335, ASHG_RS00140, ASHG_RS02505